Menaquinone biosynthesis in Microvirga subterranea

Class: Quinol/quinone metabolism. Proteins placed by automatic annotation (unreviewed entries).

Sub-pathway: menaquinol from 1,4-dihydroxy-2-naphthoate
Step 2 of 2: demethylmenaquinone methyltransferase (EC 2.1.1.163); 2-methoxy-6-polyprenyl-1,4-benzoquinol methylase (EC 2.1.1.201). Genes: ubiE (DES45_101716, A0A370HV99)
  a 2-demethylmenaquinol + S-adenosyl-L-methionine = a menaquinol + S-adenosyl-L-homocysteine + H(+) [RHEA:42640]
  a 2-methoxy-6-(all-trans-polyprenyl)benzene-1,4-diol + S-adenosyl-L-methionine = a 5-methoxy-2-methyl-3-(all-trans-polyprenyl)benzene-1,4-diol + S-adenosyl-L-homocysteine + H(+) [RHEA:28286]
